Organism: Aliiruegeria haliotis. Proteins placed by automatic annotation (unreviewed entries).

Sub-pathway: malonyl-CoA from acetyl-CoA
Step 1 of 1: biotin carboxylase (EC 6.3.4.14). Genes: CLV78_102466 (A0A2T0RVW1)
  N(6)-biotinyl-L-lysyl-[protein] + hydrogencarbonate + ATP = N(6)-carboxybiotinyl-L-lysyl-[protein] + ADP + phosphate + H(+) [RHEA:13501]
Step 1 of 1: acetyl-CoA carboxytransferase (EC 2.1.3.15). Genes: accA (CLV78_105270, A0A2T0RPU4), accD (CLV78_10322, A0A2T0RSL2)
  N(6)-carboxybiotinyl-L-lysyl-[protein] + acetyl-CoA = N(6)-biotinyl-L-lysyl-[protein] + malonyl-CoA [RHEA:54728]

Pathway: malonyl-CoA biosynthesis (lipid metabolism) in Aliiruegeria haliotis.
